Organism: Sulfitobacter donghicola DSW-25 = KCTC 12864 = JCM 14565. Proteins placed by automatic annotation (unreviewed entries).

Sub-pathway: succinyl-CoA from propanoyl-CoA
Step 1 of 3: propionyl-CoA carboxylase (EC 6.4.1.3). Genes: DSW25_06810 (A0A073IHU9)
  propanoyl-CoA + hydrogencarbonate + ATP = (S)-methylmalonyl-CoA + ADP + phosphate + H(+) [RHEA:23720]

Pathway: propanoyl-CoA degradation (metabolic intermediate metabolism) in Sulfitobacter donghicola DSW-25 = KCTC 12864 = JCM 14565.
